Carbon fixation in photosynthetic organisms - Nesoenas mayeri (pink pigeon)
KEGG pathway nmay00710
Organism: Nesoenas mayeri (pink pigeon)
Derived from the reference map by orthology, which does not show that the pathway is active here.
Only part of this genome's gene assignments is listed here.
Class: Metabolism > Energy metabolism

[Reactions]
  D-Glyceraldehyde 3-phosphate <=> Glycerone phosphate (R01015, EC 5.3.1.1). Catalysed by triosephosphate isomerase (TIM): TPI1 (308045973).
  D-Glyceraldehyde 3-phosphate + Glycerone phosphate => D-Fructose 1,6-bisphosphate. D-Fructose 1,6-bisphosphate <=> Glycerone phosphate + D-Glyceraldehyde 3-phosphate (R01068, EC 4.1.2.13). Catalysed by fructose-bisphosphate aldolase, class I: ALDOC (308048124), ALDOA (308051141), ALDOB (308051772).
  D-Erythrose 4-phosphate + Glycerone phosphate => Sedoheptulose 1,7-bisphosphate. Sedoheptulose 1,7-bisphosphate <=> Glycerone phosphate + D-Erythrose 4-phosphate (R01829, EC 4.1.2.13). Catalysed by fructose-bisphosphate aldolase, class I: ALDOC, ALDOA, ALDOB.
  Oxaloacetate <=> L-Aspartate. L-Aspartate + 2-Oxoglutarate <=> Oxaloacetate + L-Glutamate (R00355, EC 2.6.1.1). Catalysed by aspartate aminotransferase, mitochondrial: GOT2 (308045176).
  Oxaloacetate => (S)-Malate. (S)-Malate + NAD+ <=> Oxaloacetate + NADH + H+ (R00342, EC 1.1.1.37). Catalysed by malate dehydrogenase: MDH2 (308048203).
